Adrenoceptors

Organism: Bos taurus
Source: Reactome R-BTA-390696

Inferred computationally, by protein orthology, from the curated human pathway; names of forms and residue numbers follow that pathway's proteins.

PMID: 7938162

Parent pathway: Amine ligand-binding receptors

Steps, following the curated links (steps without a link are placed after those that make their inputs):

Reaction 1: α1-agonists bind ADRA1A,B,D
ADRA1A,B,D [plasma membrane] + α1-agonists [extracellular region] => α1-agonists:ADRA1A,B,D [plasma membrane]
Where:
  ADRA1A,B,D = any of ADRA1A, ADRA1B, ADRA1D
  α1-agonists = any of A61603, NS-49, methoxamine, oxymetazoline, phenylephrine, dabuzalgron
  A61603 = A61603 [Guide to Pharmacology:480]
  NS-49 = NS-49 [Guide to Pharmacology:481]
  methoxamine = methoxamine [Guide to Pharmacology:483]
  oxymetazoline = oxymetazoline [Guide to Pharmacology:124]
  phenylephrine = phenylephrine [Guide to Pharmacology:485]
  dabuzalgron = dabuzalgron [Guide to Pharmacology:3469]
  α1-agonists:ADRA1A,B,D = complex of ADRA1A,B,D, α1-agonists
PMID: 10433504, 19761933, 19919991, 8564227, 7507588, 25198173, 12808484, 24024968, 26267590, 21118696, 7661519, 17052695, 3950497, 3057328
Followed by: step 2

Reaction 2: ADRA1A,B,D bind ADR,NAd
ADRA1A,B,D [plasma membrane] + ADR, NAd [extracellular region] => ADRA1A,B,D:ADR,NAd [plasma membrane]
Activators (+): α1-agonists:ADRA1A,B,D [plasma membrane]
Negative regulators: α1-antagonists:ADRA1A,B,D [plasma membrane]
Where:
  ADR, NAd = any of ADR, NAd
  ADR = (R)-adrenaline(1+)
  NAd = (R)-noradrenaline(1+)
  ADRA1A,B,D:ADR,NAd = complex of ADRA1A,B,D, ADR, NAd
  α1-antagonists:ADRA1A,B,D = complex of ADRA1A,B,D, α1-antagonists
  α1-antagonists = any of prazosin, doxazosin, terazosin
  prazosin = prazosin [Guide to Pharmacology:503]
  doxazosin = doxazosin [Guide to Pharmacology:7170]
  terazosin = terazosin [Guide to Pharmacology:7302]
PMID: 7746284, 1328250, 8396931
Leads on, in another pathway, to: Liganded G12/13-activating GPCRs bind inactive heterotrimeric G-protein G12/13 (in G alpha (12/13) signalling events); Liganded Gq-activating GPCRs bind inactive heterotrimeric Gq (in G alpha (q) signalling events)

Reaction 3: β1-agonists bind ADRB1
ADRB1 [plasma membrane] + β1-agonists [extracellular region] => β1-agonists:ADBR1 [plasma membrane]
Where:
  β1-agonists = any of denopamine, prenalterol, xamoterol
  denopamine = denopamine [Guide to Pharmacology:534]
  prenalterol = prenalterol [Guide to Pharmacology:537]
  xamoterol = xamoterol [Guide to Pharmacology:538]
  β1-agonists:ADBR1 = complex of ADRB1, β1-agonists
PMID: 7902433, 2572251, 10531390, 6653650, 2859252
Followed by: step 5

Reaction 4: β1,2-agonists bind ADRB1,2
ADRB1,2 [plasma membrane] + β1,2-agonists [extracellular region] => β1,2-agonists:ADBR1,2 [plasma membrane]
Where:
  ADRB1,2 = any of ADRB1, ADRB2
  β1,2-agonists = any of arformoterol, dobutamine, indacaterol, isoprenaline, abediterol
  arformoterol = arformoterol [Guide to Pharmacology:7479]
  dobutamine = dobutamine [Guide to Pharmacology:535]
  indacaterol = indacaterol [Guide to Pharmacology:7455]
  isoprenaline = isoprenaline [Guide to Pharmacology:536]
  abediterol = abediterol [Guide to Pharmacology:9326]
  β1,2-agonists:ADBR1,2 = complex of ADRB1,2, β1,2-agonists
PMID: 11794169, 18768573, 10531390, 17251236, 27439370, 22588259, 12428542, 28971615, 29340539, 24641588
Followed by: step 5, step 6

Reaction 5: ADRB1 bind ADR,NAd
ADRB1 [plasma membrane] + ADR, NAd [extracellular region] => ADRB1:ADR,NAd [plasma membrane]
Activators (+): β1-agonists:ADBR1 [plasma membrane] | β1,2-agonists:ADBR1,2 [plasma membrane]
Negative regulators: ADRB1,2,3:β-blockers [plasma membrane]
Where:
  ADRB1:ADR,NAd = complex of ADRB1, ADR, NAd
  ADRB1,2,3:β-blockers = complex of β-blockers, ADRB1,2,3
  β-blockers = any of carvedilol, metoprolol, propranolol, acebutolol, atenolol, betaxolol, bupranolol, esmolol, labetalol, levobetaxolol, levobunolol, nadolol, nebivolol, sotalol, pindolol, cicloprolol, practolol
  carvedilol = carvedilol [Guide to Pharmacology:551]
  metoprolol = metoprolol [Guide to Pharmacology:553]
  propranolol = propranolol [Guide to Pharmacology:564]
  acebutolol = acebutolol [Guide to Pharmacology:7107]
  atenolol = atenolol [Guide to Pharmacology:548]
  betaxolol = betaxolol [Guide to Pharmacology:549]
  bupranolol = bupranolol [Guide to Pharmacology:550]
  esmolol = esmolol [Guide to Pharmacology:7178]
  labetalol = labetalol [Guide to Pharmacology:7207]
  levobetaxolol = levobetaxolol [Guide to Pharmacology:8035]
  levobunolol = levobunolol [Guide to Pharmacology:570]
  nadolol = nadolol [Guide to Pharmacology:554]
  nebivolol = nebivolol [Guide to Pharmacology:7246]
  sotalol = sotalol [Guide to Pharmacology:7297]
  pindolol = pindolol [Guide to Pharmacology:91]
  cicloprolol = cicloprolol [Guide to Pharmacology:552]
  practolol = practolol [Guide to Pharmacology:555]
  ADRB1,2,3 = any of ADRB1, ADRB2, ADRB3
PMID: 3025863, 2570461, 2825170, 25589262, 12106601
Leads on, in another pathway, to: GRKs bind ADRB2:Catecholamine (in G alpha (s) signalling events)

Reaction 6: ADRB2 bind ADR,NAd
ADR, NAd [extracellular region] + ADRB2 [plasma membrane] => ADRB2:ADR,NAd [plasma membrane]
Activators (+): β1,2-agonists:ADBR1,2 [plasma membrane]
Negative regulators: ADRB1,2,3:β-blockers [plasma membrane]
Where:
  ADRB2:ADR,NAd = complex of ADR, NAd, ADRB2
PMID: 3025863, 2570461, 2825170, 25589262, 12106601

Reaction 7: β3-agonists bind ADRB3
β3-agonists [extracellular region] + ADRB3 [plasma membrane] => β3-agonists:ADBR3 [plasma membrane]
Where:
  β3-agonists = any of mirabegron, solabegron, vibegron
  mirabegron = mirabegron [Guide to Pharmacology:7445]
  solabegron = solabegron [Guide to Pharmacology:9512]
  vibegron = vibegron [Guide to Pharmacology:10100]
  β3-agonists:ADBR3 = complex of β3-agonists, ADRB3
PMID: 23148172, 23692526, 29752752, 22384458, 24890609, 16480771, 29366513, 27965369, 23458471, 19786030, 26709102
Followed by: step 8

Reaction 8: ADRB3 bind ADR,NAd
ADRB3 [plasma membrane] + ADR, NAd [extracellular region] => ADRB3:ADR,NAd [plasma membrane]
Activators (+): β3-agonists:ADBR3 [plasma membrane]
Negative regulators: ADRB1,2,3:β-blockers [plasma membrane]
Where:
  ADRB3:ADR,NAd = complex of ADR, NAd, ADRB3
PMID: 3025863, 2570461, 2825170, 25589262, 12106601

Reaction 9: ADRA2A,B,C bind ADR,NAd
ADRA2A,B,C [plasma membrane] + ADR, NAd [extracellular region] => ADRA2A,B,C:ADR,NAd [plasma membrane]
Where:
  ADRA2A,B,C = any of ADRA2A, ADRA2B, ADRA2C
  ADRA2A,B,C:ADR,NAd = complex of ADRA2A,B,C, ADR, NAd
PMID: 2172775, 2823383, 8396931
Leads on, in another pathway, to: Liganded Gz-activating GPCRs bind inactive heterotrimeric G-protein Gz (in G alpha (z) signalling events)

Reaction 10: α1-antagonists bind ADRA1A,B,D
ADRA1A,B,D [plasma membrane] + α1-antagonists [extracellular region] => α1-antagonists:ADRA1A,B,D [plasma membrane]
PMID: 10732660, 1105489, 1096120, 7571220, 28755207, 10566569, 26245042, 11799347, 8607227, 1980236, 7923316, 7520053, 2939870

Reaction 11: α2-agonists bind ADRA2A,B,C
ADRA2A,B,C [plasma membrane] + α2-agonists [extracellular region] => α2-agonists:ADRA2A,B,C [plasma membrane]
Where:
  α2-agonists = any of apraclonidine, brimonidine, clonidine, dexmedetomidine, guanabenz, guanfacine
  apraclonidine = apraclonidine [Guide to Pharmacology:7117]
  brimonidine = brimonidine [Guide to Pharmacology:520]
  clonidine = clonidine [Guide to Pharmacology:516]
  dexmedetomidine = dexmedetomidine [Guide to Pharmacology:521]
  guanabenz = guanabenz [Guide to Pharmacology:5443]
  guanfacine = guanfacine [Guide to Pharmacology:522]
  α2-agonists:ADRA2A,B,C = complex of ADRA2A,B,C, α2-agonists
PMID: 20331927, 10215710, 28017248, 27254403, 6994778, 6148891, 28431598, 15338124, 25750484, 3281788, 10482088, 25768246, 10321720, 3863531, 6104975, 29944175, 28500634, 28526145, 28125624, 30238227, 18167175, 8025531, 28915286, 9605427, 3519177, 7037502, 29958125, 29680880, 21384091

Reaction 12: β-blockers bind ADRB1,2,3
β-blockers [extracellular region] + ADRB1,2,3 [plasma membrane] => ADRB1,2,3:β-blockers [plasma membrane]
PMID: 19668496, 14132613, 15587108, 2859780, 3993535, 1347258, 2688391, 15184840, 15655528, 2202853, 10443129, 2565296, 2202584, 12795776, 17661735, 6310529, 6143849, 4956181, 28400472, 18505576, 3756977, 10376614, 10047618, 9373479, 1681809, 6133267, 20871122, 240481

Members (9): ADRA1A, ADRA1B, ADRA1D, ADRA2A, ADRA2B, ADRA2C, ADRB1, ADRB2, ADRB3